# Arginine biosynthesis - Erwinia tracheiphila
KEGG pathway etp00220
Organism: Erwinia tracheiphila (Prokaryotes > Bacteria > Enterobacteria > Erwinia)
Projected from a reference pathway through KEGG orthologs, so not all of it need apply to this organism.
Only part of this genome's gene assignments is listed here.
Class: Metabolism > Amino acid metabolism

## Ornithine biosynthesis, glutamate => ornithine (module M00028, complete in this genome)
Step 1: L-Glutamate => N-Acetyl-L-glutamate. Acetyl-CoA + L-Glutamate <=> CoA + N-Acetyl-L-glutamate (R00259, EC 2.3.1.1). Catalysed by amino-acid N-acetyltransferase: argA (LU633_18535).
Step 2: N-Acetyl-L-glutamate => N-Acetyl-L-glutamate 5-phosphate. ATP + N-Acetyl-L-glutamate <=> ADP + N-Acetyl-L-glutamate 5-phosphate (R02649, EC 2.7.2.8). Catalysed by acetylglutamate kinase: argB (LU633_23850).
Step 3: N-Acetyl-L-glutamate 5-phosphate => N-Acetyl-L-glutamate 5-semialdehyde. N-Acetyl-L-glutamate 5-semialdehyde + Orthophosphate + NADP+ <=> N-Acetyl-L-glutamate 5-phosphate + NADPH + H+ (R03443, EC 1.2.1.38). Catalysed by N-acetyl-gamma-glutamyl-phosphate reductase: argC (LU633_23855).
Step 4: N-Acetyl-L-glutamate 5-semialdehyde => N-Acetylornithine. N-Acetylornithine + 2-Oxoglutarate <=> N-Acetyl-L-glutamate 5-semialdehyde + L-Glutamate (R02283, EC 2.6.1.11). Catalysed by acetylornithine/N-succinyldiaminopimelate aminotransferase: LU633_02695.
Step 5: N-Acetylornithine => L-Ornithine. N-Acetylornithine + H2O <=> Acetate + L-Ornithine (R00669, EC 3.5.1.16). Catalysed by acetylornithine deacetylase: argE (LU633_23860).

## Arginine biosynthesis, ornithine => arginine (module M00844, complete in this genome)
Step 1: Carbamoyl phosphate + L-Ornithine => L-Citrulline. Carbamoyl phosphate + L-Ornithine <=> Orthophosphate + L-Citrulline (R01398, EC 2.1.3.3). Catalysed by ornithine carbamoyltransferase: argF (LU633_04065).
Step 2: L-Citrulline + L-Aspartate => N-(L-Arginino)succinate. ATP + L-Citrulline + L-Aspartate <=> AMP + Diphosphate + N-(L-Arginino)succinate (R01954, EC 6.3.4.5). Catalysed by argininosuccinate synthase: LU633_23845.
Step 3: N-(L-Arginino)succinate => L-Arginine + Fumarate. N-(L-Arginino)succinate <=> Fumarate + L-Arginine (R01086, EC 4.3.2.1). Catalysed by argininosuccinate lyase: argH (LU633_23840).

## Ornithine-ammonia cycle (module M00978, partly present)
Step 1: Ammonia => L-Glutamine. ATP + L-Glutamate + Ammonia <=> ADP + Orthophosphate + L-Glutamine (R00253, EC 6.3.1.2). Catalysed by glutamine synthetase: glnA (LU633_24365).
Step 2: L-Glutamine => Carbamoyl phosphate. 2 ATP + L-Glutamine + HCO3- + H2O <=> 2 ADP + Orthophosphate + L-Glutamate + Carbamoyl phosphate (R00575, EC 6.3.5.5). Catalysed by carbamoyl-phosphate synthase large subunit: carB (LU633_21155); carbamoyl-phosphate synthase small subunit: carA (LU633_21150).
Step 3: Carbamoyl phosphate => L-Citrulline. Reaction R01398 (argF), as in step 1 of module M00844.
Step 4: L-Citrulline => N-(L-Arginino)succinate. Reaction R01954 (LU633_23845), as in step 2 of module M00844.
Step 5: N-(L-Arginino)succinate => L-Arginine. Reaction R01086 (argH), as in step 3 of module M00844.
Step 6: L-Arginine => CO2 + Ammonia. Reaction R13308.

## Further reactions
N-Acetyl-L-citrulline => L-Citrulline. N-Acetyl-L-citrulline + H2O <=> Acetate + L-Citrulline (R09107, EC 3.5.1.16). Catalysed by acetylornithine deacetylase: argE.
L-Glutamate <=> Ammonia. L-Glutamate + NAD+ + H2O <=> 2-Oxoglutarate + Ammonia + NADH + H+ (R00243, EC 1.4.1.3). Catalysed by glutamate dehydrogenase (NAD(P)+): LU633_12600.
L-Glutamate <=> Ammonia. L-Glutamate + NADP+ + H2O <=> 2-Oxoglutarate + Ammonia + NADPH + H+ (R00248, EC 1.4.1.3). Catalysed by glutamate dehydrogenase (NAD(P)+): LU633_12600.
L-Glutamine => Ammonia. L-Glutamine + H2O <=> L-Glutamate + Ammonia (R00256, EC 6.3.5.5). Catalysed by carbamoyl-phosphate synthase large subunit: carB; carbamoyl-phosphate synthase small subunit: carA.
2-Oxoglutarate => L-Glutamate. L-Alanine + 2-Oxoglutarate <=> Pyruvate + L-Glutamate (R00258, EC 2.6.1.2). Catalysed by alanine-synthesizing transaminase: LU633_17400.
2-Oxoglutarate => L-Glutamate. L-Aspartate + 2-Oxoglutarate <=> Oxaloacetate + L-Glutamate (R00355, EC 2.6.1.1). Catalysed by aspartate aminotransferase: LU633_15545.

## Modules complete in this genome
Ornithine biosynthesis, glutamate => ornithine (M00028)
Arginine biosynthesis, ornithine => arginine (M00844)
